A KEGG organism pathway
Organism: Carlito syrichta (Philippine tarsier) (Eukaryotes > Animals > Mammals > Primates)
The steps and any description are KEGG's general ones. This genome's genes are matched to them by orthology.

Interactions and regulation (reference wiring, genes placed by orthology):
  COL1A2 group (COL1A2, COL1A1, COL2A1, COL4A1, COL4A6, COL4A5, COL4A3, COL4A2, COL6A3, COL6A5, COL6A6, COL6A2, COL6A1, COL9A3, COL9A1, COL9A2, 103259283 [COL4A], 103259286 [COL4A]) activates the complex of ITGB1 + ITGA1.
  LAMC1 group (LAMC1, LAMB1, LAMA1, LAMA5, LAMA4, LAMB2, LAMB3, LAMB4, LAMC2, LAMC3, 103267277 [LAMA1_2], 103261307 [LAMA3_5]) activates the complex of ITGB1 + ITGA1.
  COL1A2 group activates the complex of ITGA2 + ITGB1.
  LAMC1 group activates the complex of ITGA2 + ITGB1.
  FN1 activates the complex of ITGA8 + ITGB1.
  VTN activates the complex of ITGA8 + ITGB1.
  TNXB group (TNXB, TNN, TNC, 103267853 [TN]) activates the complex of ITGA8 + ITGB1.
  The complex of NPNT + FREM2/FREM1 + FRAS1 activates the complex of ITGA8 + ITGB1.
  VTN activates ITGAV.
  FN1 activates ITGAV.
  VWF activates ITGAV.
  SPP1 activates ITGAV.
  IBSP activates ITGAV.
  DMP1 activates ITGAV.
  MEPE activates ITGAV.
  COL1A2 group activates CD44.
  CD44 is linked to Hyaluronic acid via Hyaluronic acid.
  FN1 activates CD44.
  LAMC1 group activates CD44.
  COL1A2 group activates SDC1/SDC4.
  FN1 activates SDC1/SDC4.
  CHAD activates the complex of ITGA2 + ITGB1.
  LAMC1 group activates the complex of 103276493 [ITGA3] + ITGB1.
  RELN activates the complex of 103276493 [ITGA3] + ITGB1.
  THBS1 group (THBS1, THBS3, THBS2, THBS4) activates the complex of 103276493 [ITGA3] + ITGB1.
  COL1A2 group activates the complex of 103276493 [ITGA3] + ITGB1.
  TNXB group activates the complex of ITGA9/103256188 [ITGA9] + ITGB1.
  SPP1 activates the complex of ITGA9/103256188 [ITGA9] + ITGB1.
  COL1A2 group activates the complex of ITGA9/103256188 [ITGA9] + ITGB1.
  LAMC1 group activates the complex of ITGA9/103256188 [ITGA9] + ITGB1.
  TNXB group activates ITGAV.
  THBS1 group activates ITGAV.
  VTN activates ITGA2B.
  FN1 activates ITGA2B.
  VWF activates ITGA2B.
  THBS1 group activates ITGA2B.
  THBS1 group activates SDC1/SDC4.
  TNXB group activates SDC1/SDC4.
  LAMC1 group activates SV2A/SV2C/SV2B.
  FN1 activates the complex of 103276493 [ITGA3] + ITGB1.
  FN1 activates the complex of ITGA4 + ITGB1.
  SPP1 activates the complex of ITGA4 + ITGB1.
  COL1A2 group activates the complex of ITGA10 + ITGB1.
  COL1A2 group activates the complex of ITGA11 + ITGB1.
  FN1 activates the complex of ITGAV + ITGB1.
  VTN activates the complex of ITGAV + ITGB5.
  IBSP activates the complex of ITGAV + ITGB5.
  SPP1 activates the complex of ITGAV + ITGB5.
  FN1 activates the complex of ITGB6 + ITGAV.
  THBS1 group activates CD36.
  VWF activates the complex of GP9 + GP1BA + GP5.
  COL1A2 group activates GP6.
  FN1 activates the complex of ITGA5 + ITGB1.
  LAMC1 group activates the complex of ITGA6 + ITGB1.
  SPP1 activates the complex of ITGAV + ITGB1.
  VTN activates the complex of ITGAV + ITGB1.
  DSPP activates the complex of ITGAV + ITGB1.
  TNXB group activates the complex of ITGB6 + ITGAV.
  COL1A2 group activates the complex of ITGB8 + ITGAV.
  FN1 activates the complex of ITGB8 + ITGAV.
  LAMC1 group activates the complex of ITGB8 + ITGAV.
  DSPP activates the complex of ITGB6 + ITGAV.
  LAMC1 group activates DAG1.
  AGRN activates DAG1.
  HSPG2 activates DAG1.
  THBS1 group activates CD47.
  LAMC1 group activates the complex of ITGA7 + ITGB1.
  FN1 activates the complex of ITGA4 + ITGB7.
  VTN activates the complex of ITGB8 + ITGAV.
  LAMC1 group activates the complex of ITGB4 + ITGA6.
  HMMR is linked to Hyaluronic acid via Hyaluronic acid.

Genes:
  COL1A2 (103271377): collagen alpha-2(I) chain isoform X1 [K06236]
  COL1A1 (103267665): collagen alpha-1(I) chain [K06236]
  COL2A1 (103271765): collagen alpha-1(II) chain [K19719]
  COL4A1 (103252306): collagen alpha-1(IV) chain [K06237]
  COL4A6 (103274755): collagen alpha-6(IV) chain isoform X2 [K06237]
  COL4A5 (103274763): collagen alpha-5(IV) chain [K06237]
  COL4A3 (103276803): collagen alpha-3(IV) chain [K06237]
  103259283: collagen alpha-4(IV) chain [K06237]
  103259286: collagen alpha-3(IV) chain-like [K06237]
  COL4A2 (103276539): collagen alpha-2(IV) chain [K06237]
  COL6A3 (103261796): collagen alpha-3(VI) chain [K06238]
  COL6A5 (103272299): collagen alpha-5(VI) chain [K06238]
  COL6A6 (103272302): LOW QUALITY PROTEIN: collagen alpha-6(VI) chain [K06238]
  COL6A2 (103257841): collagen alpha-2(VI) chain isoform X1 [K06238]
  COL6A1 (103257842): collagen alpha-1(VI) chain [K06238]
  COL9A3 (103272112): collagen alpha-3(IX) chain [K08131]
  COL9A1 (103264072): collagen alpha-1(IX) chain [K08131]
  COL9A2 (103267938): collagen alpha-2(IX) chain [K08131]
  LAMA1 (103253595): laminin subunit alpha-1 [K05637]
  103267277: laminin, alpha 1/2 [K05637]
  LAMA5 (103259778): laminin subunit alpha-5 [K06240]
  103261307: laminin, alpha 3/5 [K06240]
  LAMA4 (103261363): laminin subunit alpha-4 [K06241]
  LAMB1 (103254415): laminin subunit beta-1 [K05636]
  LAMB2 (103270613): laminin subunit beta-2 [K06243]
  LAMB3 (103262369): laminin subunit beta-3 [K06244]
  LAMB4 (103254416): laminin subunit beta-4 [K06245]
  LAMC1 (103276983): laminin subunit gamma-1 [K05635]
  LAMC2 (103276965): laminin subunit gamma-2 [K06246]
  LAMC3 (103259784): laminin subunit gamma-3 [K06247]
  CHAD (103249865): chondroadherin [K06248]
  RELN (103267817): reelin [K06249; EC 3.4.21.-]
  THBS1 (103255767): thrombospondin-1 [K16857]
  THBS3 (103251500): thrombospondin-3 isoform X1 [K04659]
  THBS2 (103257001): thrombospondin-2 [K04659]
  THBS4 (103266515): thrombospondin-4 [K04659]
  FN1 (103256200): fibronectin isoform X1 [K05717]
  SPP1 (103259835): osteopontin isoform X1 [K06250]
  VTN (103269135): vitronectin [K06251]
  TNXB (103271304): tenascin-X [K06252]
  TNN (103273155): tenascin-N isoform X1 [K06252]
  103267853: tenascin [K06252]
  TNC (103259510): tenascin isoform X1 [K06252]
  NPNT (103258184): nephronectin isoform X1 [K06824]
  FRAS1 (103250909): extracellular matrix protein FRAS1 [K23379]
  FREM2 (103269577): FRAS1-related extracellular matrix protein 2 [K23380]
  FREM1 (103252320): FRAS1-related extracellular matrix protein 1 [K23380]
  DSPP (103273163): dentin sialophosphoprotein [K23573]
  VWF (103271056): LOW QUALITY PROTEIN: von Willebrand factor [K03900]
  IBSP (103273167): bone sialoprotein 2 [K06253]
  DMP1 (103273164): dentin matrix acidic phosphoprotein 1 [K23328]
  MEPE (103273168): matrix extracellular phosphoglycoprotein [K26442]
  AGRN (103252923): LOW QUALITY PROTEIN: agrin [K06254]
  HSPG2 (103265029): basement membrane-specific heparan sulfate proteoglycan core protein [K06255]
  ITGA1 (103272898): integrin alpha-1 [K06480]
  ITGA2 (103272895): LOW QUALITY PROTEIN: integrin alpha-2 [K06481]
  ITGA2B (103272352): integrin alpha-IIb [K06476]
  103276493: integrin alpha-3-like [K06482]
  ITGA4 (103273427): integrin alpha-4 [K06483]
  ITGA5 (103256307): integrin alpha-5 [K06484]
  ITGA6 (103273336): integrin alpha-6 isoform X2 [K06485]
  ITGA7 (103255294): integrin alpha-7 [K06583]
  ITGA8 (103264529): integrin alpha-8 [K06584]
  103256188: integrin alpha 9 [K06585]
  ITGA9 (103263605): integrin alpha-9 [K06585]
  ITGA10 (103268448): integrin alpha-10 isoform X1 [K06586]
  ITGA11 (103252907): integrin alpha-11 [K06587]
  ITGAV (103268155): integrin alpha-V [K06487]
  ITGB1 (103267282): integrin beta-1 isoform X2 [K05719]
  ITGB4 (103252761): integrin beta-4 [K06525]
  ITGB5 (103275476): integrin beta-5 [K06588]
  ITGB6 (103261773): integrin beta-6 isoform X1 [K06589]
  ITGB7 (103274618): integrin beta-7 [K06590]
  ITGB8 (103270895): integrin beta-8 [K06591]
  CD44 (103272101): CD44 antigen [K06256]
  SDC1 (103262509): syndecan-1 [K06257]
  SDC4 (103259856): syndecan-4 [K16338]
  SV2A (103256418): synaptic vesicle glycoprotein 2A [K06258]
  SV2C (103256464): synaptic vesicle glycoprotein 2C [K06258]
  SV2B (103257837): synaptic vesicle glycoprotein 2B [K06258]
  CD36 (103264695): platelet glycoprotein 4 [K06259]
  GP5 (103254217): platelet glycoprotein V [K06260]
  GP1BA (103268359): platelet glycoprotein Ib alpha chain [K06261]
  GP9 (103268885): platelet glycoprotein IX [K06263]
  GP6 (103267505): platelet glycoprotein VI [K06264]
  DAG1 (103265508): dystroglycan isoform X1 [K06265]
  CD47 (103255268): leukocyte surface antigen CD47 [K06266]
  HMMR (103276199): hyaluronan mediated motility receptor [K06267]

Compounds on the reference map, across all species:
Hyaluronic acid

Name of this pathway: ECM-receptor interaction - Carlito syrichta (Philippine tarsier)
KEGG pathway csyr04512
Class: Environmental Information Processing > Signaling molecules and interaction

The extracellular matrix (ECM) consists of a complex mixture of structural and functional macromolecules and serves an important role in tissue and organ morphogenesis and in the maintenance of cell and tissue structure and function. Specific interactions between cells and the ECM are mediated by transmembrane molecules, mainly integrins and perhaps also proteoglycans, CD36, or other cell-surface-associated components. These interactions lead to a direct or indirect control of cellular activities such as adhesion, migration, differentiation, proliferation, and apoptosis. In addition, integrins function as mechanoreceptors and provide a force-transmitting physical link between the ECM and the cytoskeleton. Integrins are a family of glycosylated, heterodimeric transmembrane adhesion receptors that consist of noncovalently bound alpha- and beta-subunits.

Related pathways:
  Focal adhesion
